A KEGG organism pathway
Organism: Thalassospira xiamenensis (Prokaryotes > Bacteria > Alphaproteobacteria > Thalassospira)
Derived from the reference map by orthology, which does not show that the pathway is active here.

[Reactions]
L-Tyrosine => L-Tyrosyl-tRNA(Tyr). ATP + L-Tyrosine + tRNA(Tyr) <=> AMP + Diphosphate + L-Tyrosyl-tRNA(Tyr) (R02918, EC 6.1.1.1). Catalysed by tyrosyl-tRNA synthetase: TH3_11865.
L-Alanine => L-Alanyl-tRNA. ATP + L-Alanine + tRNA(Ala) <=> AMP + Diphosphate + L-Alanyl-tRNA (R03038, EC 6.1.1.7). Catalysed by alanyl-tRNA synthetase: alaS (TH3_04065).
L-Arginine => L-Arginyl-tRNA(Arg). ATP + L-Arginine + tRNA(Arg) <=> AMP + Diphosphate + L-Arginyl-tRNA(Arg) (R03646, EC 6.1.1.19). Catalysed by arginyl-tRNA synthetase: argS (TH3_09465).
L-Asparaginyl-tRNA(Asn) => L-Aspartyl-tRNA(Asn). L-Asparaginyl-tRNA(Asn) + L-Glutamate + Orthophosphate + ADP <=> L-Aspartyl-tRNA(Asn) + L-Glutamine + ATP + H2O (R04212, EC 6.3.5.6). Catalysed by aspartyl-tRNA(Asn)/glutamyl-tRNA(Gln) amidotransferase subunit A: TH3_08980, TH3_16395; aspartyl-tRNA(Asn)/glutamyl-tRNA(Gln) amidotransferase subunit B: TH3_08985; aspartyl-tRNA(Asn)/glutamyl-tRNA(Gln) amidotransferase subunit C: gatC (TH3_08975).
L-Cysteine => L-Cysteinyl-tRNA(Cys). ATP + L-Cysteine + tRNA(Cys) <=> AMP + Diphosphate + L-Cysteinyl-tRNA(Cys) (R03650, EC 6.1.1.16). Catalysed by cysteinyl-tRNA synthetase: cysS (TH3_03475); cysteinyl-tRNA synthetase, unknown class: TH3_12105.
Glutaminyl-tRNA => L-Glutamyl-tRNA(Gln). Glutaminyl-tRNA + L-Glutamate + Orthophosphate + ADP <=> L-Glutamyl-tRNA(Gln) + L-Glutamine + ATP + H2O (R03905, EC 6.3.5.7). Catalysed by aspartyl-tRNA(Asn)/glutamyl-tRNA(Gln) amidotransferase subunit A: TH3_08980, TH3_16395; aspartyl-tRNA(Asn)/glutamyl-tRNA(Gln) amidotransferase subunit B: TH3_08985; aspartyl-tRNA(Asn)/glutamyl-tRNA(Gln) amidotransferase subunit C: gatC.
Glycine => Glycyl-tRNA(Gly). ATP + Glycine + tRNA(Gly) <=> AMP + Diphosphate + Glycyl-tRNA(Gly) (R03654, EC 6.1.1.14). Catalysed by glycyl-tRNA synthetase alpha chain: glyQ (TH3_15330); glycyl-tRNA synthetase beta chain: TH3_15325.
L-Histidine => L-Histidyl-tRNA(His). ATP + L-Histidine + tRNA(His) <=> AMP + Diphosphate + L-Histidyl-tRNA(His) (R03655, EC 6.1.1.21). Catalysed by histidyl-tRNA synthetase: hisS (TH3_14770).
L-Isoleucine => L-Isoleucyl-tRNA(Ile). ATP + L-Isoleucine + tRNA(Ile) <=> AMP + Diphosphate + L-Isoleucyl-tRNA(Ile) (R03656, EC 6.1.1.5). Catalysed by isoleucyl-tRNA synthetase: TH3_16900.
L-Leucine => L-Leucyl-tRNA. ATP + L-Leucine + tRNA(Leu) <=> AMP + Diphosphate + L-Leucyl-tRNA (R03657, EC 6.1.1.4). Catalysed by leucyl-tRNA synthetase: leuS (TH3_04375).
L-Lysine => L-Lysyl-tRNA. ATP + L-Lysine + tRNA(Lys) <=> AMP + Diphosphate + L-Lysyl-tRNA (R03658, EC 6.1.1.6). Catalysed by lysyl-tRNA synthetase, class I: lysK (TH3_04635).
L-Methionine => L-Methionyl-tRNA. ATP + L-Methionine + tRNA(Met) <=> AMP + Diphosphate + L-Methionyl-tRNA (R03659, EC 6.1.1.10). Catalysed by methionyl-tRNA synthetase: TH3_09825.
L-Methionyl-tRNA + 10-Formyltetrahydrofolate <=> Tetrahydrofolate + N-Formylmethionyl-tRNA (R03940, EC 2.1.2.9). Catalysed by methionyl-tRNA formyltransferase: TH3_00275.
L-Phenylalanine => L-Phenylalanyl-tRNA(Phe). ATP + L-Phenylalanine + tRNA(Phe) <=> AMP + Diphosphate + L-Phenylalanyl-tRNA(Phe) (R03660, EC 6.1.1.20). Catalysed by phenylalanyl-tRNA synthetase alpha chain: TH3_19075; phenylalanyl-tRNA synthetase beta chain: pheT (TH3_19070).
L-Proline => L-Prolyl-tRNA(Pro). ATP + L-Proline + tRNA(Pro) <=> AMP + Diphosphate + L-Prolyl-tRNA(Pro) (R03661, EC 6.1.1.15). Catalysed by prolyl-tRNA synthetase: TH3_10535.
L-Serine => L-Seryl-tRNA(Ser). ATP + L-Serine + tRNA(Ser) <=> AMP + Diphosphate + L-Seryl-tRNA(Ser) (R03662, EC 6.1.1.11). Catalysed by seryl-tRNA synthetase: TH3_09515.
L-Threonine => L-Threonyl-tRNA(Thr). ATP + L-Threonine + tRNA(Thr) <=> AMP + Diphosphate + L-Threonyl-tRNA(Thr) (R03663, EC 6.1.1.3). Catalysed by threonyl-tRNA synthetase: TH3_09290.
L-Tryptophan => L-Tryptophanyl-tRNA(Trp). ATP + L-Tryptophan + tRNA(Trp) <=> AMP + Diphosphate + L-Tryptophanyl-tRNA(Trp) (R03664, EC 6.1.1.2). Catalysed by tryptophanyl-tRNA synthetase: TH3_19875.
L-Valine => L-Valyl-tRNA(Val). ATP + L-Valine + tRNA(Val) <=> AMP + Diphosphate + L-Valyl-tRNA(Val) (R03665, EC 6.1.1.9). Catalysed by valyl-tRNA synthetase: valS (TH3_09420).
L-Aspartate => L-Aspartyl-tRNA(Asp). tRNA(Asp) + L-Aspartate + ATP <=> L-Aspartyl-tRNA(Asp) + Diphosphate + AMP (R05577, EC 6.1.1.12). Catalysed by aspartyl-tRNA synthetase: aspS (TH3_06540).
L-Glutamate => L-Glutamyl-tRNA(Glu). tRNA(Glu) + L-Glutamate + ATP <=> L-Glutamyl-tRNA(Glu) + Diphosphate + AMP (R05578, EC 6.1.1.17). Catalysed by glutamyl-tRNA synthetase: gltX (TH3_10425), TH3_03470.
L-Serine => L-Seryl-tRNA(Sec). ATP + L-Serine + tRNA(Sec) <=> AMP + Diphosphate + L-Seryl-tRNA(Sec) (R08218, EC 6.1.1.11). Catalysed by seryl-tRNA synthetase: TH3_09515.

[Other genes on the map]
TH3_t20906: tRNA-Ala [K14218]
TH3_t20982: tRNA-Ala [K14218]
TH3_t20988: tRNA-Ala [K14218]
TH3_t20964: tRNA-Ala [K14218]
TH3_t21022: tRNA-Ala [K14218]
TH3_t20912: tRNA-Arg [K14219]
TH3_t20944: tRNA-Arg [K14219]
TH3_t21006: tRNA-Arg [K14219]
TH3_t21018: tRNA-Arg [K14219]
TH3_t20948: tRNA-Asn [K14220]
TH3_t20950: tRNA-Asn [K14220]
TH3_t20932: tRNA-Asp [K14221]
TH3_t20934: tRNA-Asp [K14221]
TH3_t20958: tRNA-Asp [K14221]
TH3_t20952: tRNA-Cys [K14222]
TH3_t20916: tRNA-Gln [K14223]
TH3_t20918: tRNA-Gln [K14223]
TH3_t21008: tRNA-Gln [K14223]
TH3_t20936: tRNA-Glu [K14224]
TH3_t20938: tRNA-Glu [K14224]
TH3_t20940: tRNA-Glu [K14224]
TH3_t20902: tRNA-Gly [K14225]
TH3_t20924: tRNA-Gly [K14225]
TH3_t21014: tRNA-Gly [K14225]
TH3_t21016: tRNA-Gly [K14225]
TH3_t20972: tRNA-His [K14226]
TH3_t20904: tRNA-Ile [K14227]
TH3_t20990: tRNA-Ile [K14227]
TH3_t20966: tRNA-Ile [K14227]
TH3_t20984: tRNA-Ile [K14227]
TH3_t20910: tRNA-Leu [K14228]
TH3_t20962: tRNA-Leu [K14228]
TH3_t21020: tRNA-Leu [K14228]
TH3_t20914: tRNA-Leu [K14228]
TH3_t21010: tRNA-Leu [K14228]
TH3_t20968: tRNA-Lys [K14229]
TH3_t20970: tRNA-Lys [K14229]
TH3_t20980: tRNA-Met [K14230]
TH3_t20908: tRNA-Met [K14230]
TH3_t20986: tRNA-Met [K14230]
TH3_t20974: tRNA-Met [K14230]
TH3_t21002: tRNA-Met [K14230]
TH3_t20992: tRNA-Phe [K14231]
TH3_t20942: tRNA-Pro [K14232]
TH3_t21000: tRNA-Pro [K14232]
TH3_t20956: tRNA-Pro [K14232]
TH3_t20998: tRNA-Pro [K14232]
TH3_t20954: tRNA-Ser [K14233]
TH3_t21012: tRNA-Ser [K14233]
TH3_t20946: tRNA-Ser [K14233]
TH3_t21004: tRNA-Ser [K14233]
TH3_t20994: tRNA-Thr [K14234]
TH3_t20978: tRNA-Thr [K14234]
TH3_t20996: tRNA-Thr [K14234]
TH3_t20920: tRNA-Thr [K14234]
TH3_t20926: tRNA-Trp [K14235]
TH3_t20922: tRNA-Tyr [K14236]
TH3_t20976: tRNA-Val [K14237]
TH3_t20928: tRNA-Val [K14237]
TH3_t20930: tRNA-Val [K14237]
TH3_t20960: tRNA-Val [K14237]

Name of this pathway: Aminoacyl-tRNA biosynthesis - Thalassospira xiamenensis
KEGG pathway txi00970
Class: Genetic Information Processing > Translation
